2686092.3 (emmamglass/ProbioticsAndWomensHealth), a genome-scale metabolic model of Halobacillus ihumii: subsystems with one or two reactions
The model file names no subsystems; reactions are grouped by the subsystem or pathway that their identifiers have in BiGG, VMH, KEGG or MetaCyc, so a group may be only a fragment of its pathway.
The model names genes by KEGG entries, such as nwr:E3U44_14995. These are probably homologs, not this organism's own genes.

Ether lipid metabolism
- Plasmenylethanolamine + H2O ⇌ Aminoethanol + 2-Acyl-1-(1-alkenyl)-sn-glycero-3-phosphate + H+ in the cytosol. R07385 (EC 3.1.4.4), encoded by nwr:E3U44_14995 or bic:LMTR13_30045 or mej:Q7A_425 or pox:MB84_26790 or kcr:Kcr_0268.

glycerol degradation V
- Phosphoenolpyruvate + Glycerone → Pyruvate + Glycerone-phosphate in the cytosol. Phosphoenolpyruvate:glycerone phosphotransferase (EC 2.7.1.121), encoded by arca:HC352_05765 or mmed:Mame_02107 or vil:CFK37_18065 or vil:CFK37_18070 or cum:NI26_08165.

Glycosphingolipid biosynthesis - ganglio series
- GM2 + H2O ⇌ N-Acetyl-beta-D-galactosamine + GM3 in the cytosol. N-Acetyl-D-galactosaminyl-(N-acetylneuraminyl)-D-galactosyl-D- glucosylceramide N-acetylhexosaminohydrolase (EC 3.2.1.52), encoded by acm:AciX9_2077 or strn:SNAG_0109.

Biosynthesis of unsaturated fatty acids
- 3-Oxostearoyl-CoA + NADPH + H+ ⇌ 3-Hydroxystearoyl-CoA + NADP in the cytosol. rxn07573 (EC 1.1.1.-), encoded by hmn:HM131_11585 or lfa:LFA_3654 or cace:CACET_c20630 or spoa:EQM13_17665 or mxa:MXAN_6399 or hmn:HM131_19880 or asp:AOR13_2474 or bprs:CK3_19210 or dwd:DSCW_59070 or prd:F7984_06650 or dwd:DSCW_59060 or ast:Asulf_00050 or rer:RER_50700 or bst:GYO_2223 or hli:HLI_01845 or bcl:ABC3620 or hmn:HM131_08080 or hmn:HM131_06285 or hhd:HBHAL_4186 or ain:Acin_1622 or cthi:THC_0500 or vne:CFK40_05090.

Fluorobenzoate degradation
- 4-Fluoromuconolactone → 3-Fluoro-cis,cis-muconate + H+ in the cytosol. 4-fluoromuconolactone lyase (decyclizing) (EC 5.5.1.1), encoded by pdx:Psed_3094.

Steroid degradation
- 3-HSA + O2 + FMNH2 → 3,4-Dihydroxy-9,10-secoandrosta-1,3,5(10)-triene-9,17-dione + H2O + FMN in the cytosol. 3-Hydroxy-9,10-Secoandrosta-1,3,5(10)-Triene-9,17-Dione,Fmnh2:Oxygen Oxidoreductase (EC 1.14.14.12), encoded by ssx:SACTE_6341.

Arachidonic acid metabolism
- 15(S)-HPETE + 2 GSH → Oxidized glutathione + 15(S)-HETE + H2O in the cytosol. Glutathione: 15-HPETE oxidoreductase (EC 1.11.1.9), encoded by apm:HIMB5_00006620 or apak:AP3564_12800 or lla:L0198 or phe:Phep_2187 or bon:A361_05820.
- 5(S)-HPETE + 2 GSH → 5-HETE + H2O + Oxidized glutathione in the cytosol. Glutathione: 5-HPETE oxidoreductase (EC 1.11.1.9), encoded by apm:HIMB5_00006620 or apak:AP3564_12800 or lla:L0198 or phe:Phep_2187 or bon:A361_05820.

superpathway of seleno-compound metabolism
- Selenide + O-Acetyl-L-serine ⇌ Acetate + Selenocysteine in the cytosol. O3-Acetyl-L-serine acetate-lyase (adding hydrogen sulfide) (EC 2.5.1.47), encoded by acel:acsn021_34500 or hli:HLI_11155 or cbut:ATN24_11125 or carc:NY10_1407 or pfla:Pflav_073950 or hmn:HM131_03300.

cyanate degradation
- H2CO3 + H+ ⇌ H2O + CO2 in the cytosol. Carbonic acid hydro-lyase (EC 4.2.1.1), encoded by bacq:DOE78_21550 or mrm:A7982_13556 or mep:MPQ_0512.

Biosynthesis of ansamycins
- Aminofructose 6-phosphate + ribose-5-phosphate ⇌ Iminoerythrose 4-phosphate + Sedoheptulose7-phosphate in the cytosol. 1-deoxy-1-imino-D-erythrose 4-phosphate synthase (EC 2.2.1.1), encoded by apv:Apar_0129 or hhd:HBHAL_3136.

Carbon fixation in photosynthetic organisms
- D-fructose-6-phosphate + Glyceraldehyde3-phosphate ⇌ D-Xylulose5-phosphate + D-Erythrose4-phosphate in the cytosol. Transketolase, Putative (EC 2.2.1.1), encoded by apv:Apar_0129 or hhd:HBHAL_3136.
- Glycerone-phosphate + D-Erythrose4-phosphate ⇌ Sedoheptulose 1,7-bisphosphate in the cytosol. Sedoheptulose 1,7-Bisphosphate D-Glyceraldehyde-3-Phosphate-Lyase (EC 4.1.2.-, 4.1.2.13), encoded by hmn:HM131_04020 or lacy:A4V08_25745 or hli:HLI_03495.

beta-alanine biosynthesis II
- ATP + CoA + Propionate → Propionyl-CoA + PPi + AMP + H+ in the cytosol. Propionate--Coa Ligase (EC 6.2.1.1, 6.2.1.17), encoded by hmn:HM131_11145 or hmn:HM131_16615 or hhd:HBHAL_1028 or far:ABE41_004575.

trehalose degradation I (low osmolarity)
- H2O + Trehalose 6-phosphate ⇌ beta-D-Glucose + beta-D-Glucose 6-phosphate in the cytosol. R06113 (EC 3.2.1.122, 3.2.1.93), encoded by bcl:ABC2078 or hmn:HM131_03240.

base-degraded thiamine salvage
- NH3 + Toxopyrimidine → (4-amino-2-methylpyrimidin-5-yl)methanaminium + H2O + H+ in the cytosol. 4-amino-5-aminomethyl-2-methylpyrimidine aminohydrolase (EC 3.5.99.2), encoded by bon:A361_02270.

Naphthalene degradation
- (2-Naphthyl)methanol + NAD ⇌ 2-Naphthaldehyde + NADH + H+ in the cytosol. Alcohol:Nad+ Oxidoreductase (EC 1.1.1.1), encoded by bbr:BB0342 or efd:EFD32_0104 or pbb:AKN87_00850 or cben:EG339_11295 or bmd:BMD_3612 or bmyc:DJ92_1658 or hli:HLI_07325 or btk:BT9727_3273 or bco:Bcell_3340.
- 1-Naphthalenemethanol + NAD ⇌ 1-Naphthaldehyde + NADH + H+ in the cytosol. 1-Hydroxymethylnaphthalene:Nad+ Oxidoreductase (EC 1.1.1.1), encoded by bbr:BB0342 or efd:EFD32_0104 or pbb:AKN87_00850 or cben:EG339_11295 or bmd:BMD_3612 or bmyc:DJ92_1658 or hli:HLI_07325 or btk:BT9727_3273 or bco:Bcell_3340.

enterobacterial common antigen biosynthesis
- UDP-N-acetylglucosamine + Undecaprenylphosphate ⇌ Undecaprenyl diphospho N-acetyl-glucosamine + UMP in the cytosol. Udp-N-Acetyl-D-Glucosamine:Undecaprenyl-Phosphate N-Acetyl-D-Glucosamine Phosphotransferase (EC 2.7.8.33), encoded by hli:HLI_16510 or hmn:HM131_04760.

Phenylpropanoid biosynthesis
- beta-D-Glucosyl-2-coumarinate + H2O ⇌ 2-Coumarinate + beta-D-Glucose in the cytosol. Beta-D-Glucosyl-2-Coumarinate Glucohydrolase (EC 3.2.1.21), encoded by hli:HLI_16035 or now:GBF35_11770 or noa:BKM31_32915.
- 5-Hydroxyferuloyl-CoA + S-Adenosyl-L-methionine ⇌ Sinapoyl-CoA + S-Adenosyl-homocysteine + H+ in the cytosol. S-Adenosyl-L-Methionine:Caffeoyl-Coa 3-O-Methyltransferase (EC 2.1.1.104), encoded by bce:BC4378.

Carbon fixation pathways in prokaryotes
- Succinyl-CoA + L-Malate ⇌ Malyl-CoA + Succinate in the cytosol. Succinyl-Coa:Malate Coa-Transferase (EC 2.8.3.-, 2.8.3.22), encoded by cag:Cagg_1330 or rca:Rcas_0910.
- NADP + Propionyl-CoA ⇌ NADPH + H+ + Acrylyl-CoA in the cytosol. Propanoyl-Coa:Nadp+ 2-Oxidoreductase, Nucleus (EC 1.3.1.-, 1.3.1.84), encoded by gyc:GYMC61_2219 or hli:HLI_06880.

molybdenum cofactor biosynthesis
- Molybdopterin + ATP ⇌ 5'-O-{[({[(5aR,8R,9aR)-2-amino-4-oxo-6-sulfanyl-7-sulfido-3,5,5a,8,9a,10-hexahydro-4H-pyrano[3,2-g]pteridin-8-yl]methoxy}phosphinato)oxy]phosphinato}adenosine + PPi in the cytosol. ATP:molybdopterin adenylyltransferase (EC 2.7.7.75), encoded by hmn:HM131_08065.
- Molybdate + 5'-O-{[({[(5aR,8R,9aR)-2-amino-4-oxo-6-sulfanyl-7-sulfido-3,5,5a,8,9a,10-hexahydro-4H-pyrano[3,2-g]pteridin-8-yl]methoxy}phosphinato)oxy]phosphinato}adenosine + H+ ⇌ Mo-molybdopterin + H2O + AMP in the cytosol. Adenylyl-Molybdopterin:Molybdate Molybdate Transferase (Amp-Forming) (EC 2.10.1.1), encoded by hhd:HBHAL_2753 or iva:Isova_2221 or vfm:VFMJ11_1490 or dsa:Desal_3184 or aai:AARI_04680.

Lipoic acid metabolism
- (R)-Lipoic acid + ATP → PPi + Lipoyl-AMP in the cytosol. ATP:lipoate adenylyltransferase (EC 2.7.7.63), encoded by bacc:BRDCF_p554 or chy:CHY_0495 or hmn:HM131_15005.
- Lipoyl-AMP + Apoprotein ⇌ Protein N6-(lipoyl)lysine + AMP + 2 H+ in the cytosol. rxn07585 (EC 2.7.7.63), encoded by bacc:BRDCF_p554 or chy:CHY_0495 or hmn:HM131_15005.

Polycyclic aromatic hydrocarbon degradation
- Phthalate + NADH + O2 + H+ → Phthalate 3,4-cis-dihydrodiol + NAD in the cytosol. R09227 (EC 1.14.12.-), encoded by msp:Mspyr1_01440.

acetyl-CoA fermentation to butanoate II
- 3-Hydroxybutanoyl-CoA + NADP ⇌ NADPH + H+ + Acetoacetyl-CoA in the cytosol. (S)-3-Hydroxybutanoyl-CoA:NADP+ oxidoreductase (EC 1.1.1.157, 1.1.1.36), encoded by pasa:BAOM_1348 or hli:HLI_14285 or bkw:BkAM31D_03010 or hhd:HBHAL_1801 or vil:CFK37_07190 or bkw:BkAM31D_03015 or pbut:DTO10_22130.

pyruvate fermentation to acetate and lactate I
- NAD + CoA + Pyruvate ⇌ NADH + CO2 + Acetyl-CoA in the cytosol. Pyruvate Dehydrogenase (EC 1.2.1.-, 1.2.1.M10, 1.2.4.1), encoded by hhd:HBHAL_2371 or dca:Desca_0775 or hmn:HM131_18435 or fpla:A4U99_13640 or hhd:HBHAL_2810 or hhd:HBHAL_2811 or hmn:HM131_12615 or hli:HLI_02575 or anm:GFC28_432 or pbt:ING2E5B_1727 or hmn:HM131_09835.

Penicillin and cephalosporin biosynthesis
- Penam + H2O ⇌ 6-Aminopenicillanate + Carboxylic acid in the cytosol. Penicillin amidohydrolase (EC 3.5.1.11), encoded by hhd:HBHAL_2723.

citrate lyase activation
- ATP + Dephospho-CoA ⇌ 2'-(5''-triphosphoribosyl)-3'-dephospho-CoA + Adenine in the cytosol. Atp:3'-Dephospho-Coa 5-Triphosphoribosyltransferase (EC 2.4.2.52, 2.7.8.25), encoded by auh:AWM75_07060.

Flavone and flavonol biosynthesis
- Luteolin 7-O-[beta-D-glucuronosyl-(1->2)-beta-D-glucuronide]-4'-O-beta-D- glucuronide + H2O ⇌ Luteolin 7-O-beta-D-diglucuronide + beta-D-Glucuronic acid in the cytosol. beta-D-glucuronoside glucuronosohydrolase (EC 3.2.1.31), encoded by vne:CFK40_17565 or bkw:BkAM31D_07930.

Tetracycline biosynthesis
- 6-Methylpretetramide + NADPH + O2 + H+ → 4-Hydroxy-6-methylpretetramide + H2O + NADP in the cytosol. 6-methylpretetramide,NADPH:oxygen oxidoreductase (4-hydroxylating) (EC 1.14.-.-, 1.14.13.232), encoded by sbh:SBI_06856.

Ethylbenzene degradation
- Benzoyl acetyl-CoA + CoA ⇌ Benzoyl-CoA + Acetyl-CoA in the cytosol. R05506 (EC 2.3.1.-, 2.3.1.16), encoded by hli:HLI_17160 or hmn:HM131_02750.

Clavulanic acid biosynthesis
- Clavulanate-9-aldehyde + NADPH + H+ ⇌ Clavulanate + NADP in the cytosol. clavulanate:NADP+ oxidoreductase, encoded by svi:Svir_33490.

N-Glycan biosynthesis
- Dolichyl phosphate + H+ + GDP-mannose ⇌ Dolichyl phosphate D-mannose + GDP in the cytosol. GDPmannose:dolichyl-phosphate O-beta-D-mannosyltransferase (EC 2.4.1.83), encoded by nph:NP_4658A.

Aminoacyl-tRNA biosynthesis
- Glu-tRNA(Gln) + H2O + ATP + L-Glutamine ⇌ Gln-tRNA(Gln) + ADP + Phosphate + L-Glutamate + H+ in the cytosol. Glu-Trna(Gln):L-Glutamine Amido-Ligase(Adp-Forming) (EC 6.3.5.7), encoded by hmn:HM131_17780 or hmn:HM131_17770 or hhd:HBHAL_1617.
- Asn-tRNA(Asn) + ADP + Phosphate + L-Glutamate + 2 H+ ⇌ Asp-tRNA(Asn) + H2O + ATP + L-Glutamine in the cytosol. Asp-tRNA(Asn):L-glutamine amido-ligase (ADP-forming) (EC 6.3.5.6), encoded by hmn:HM131_17780 or hmn:HM131_17770 or hhd:HBHAL_1617.

superpathway of cytosolic glycolysis (plants), pyruvate dehydrogenase and TCA cycle
- NAD + CoA + 2-Oxoglutarate ⇌ NADH + CO2 + Succinyl-CoA in the cytosol. 2-Oxoglutarate dehydrogenase complex (EC 1.2.1.M9, 1.2.4.2, 1.8.1.4), encoded by hmn:HM131_18430 or fpla:A4U99_13640 or hhd:HBHAL_2811 or hmn:HM131_15715 or anm:GFC28_432 or hmn:HM131_15720 or pbt:ING2E5B_1727 or hmn:HM131_09835.

unsaturated, even numbered fatty acid beta-oxidation
- 3-Hydroxybutanoyl-CoA ⇌ H2O + Crotonyl-CoA in the cytosol. Atech2 (EC 4.2.1.119, 4.2.1.17, 4.2.1.55), encoded by vil:CFK37_07180 or dex:HWD60_13890.

Sesquiterpenoid and triterpenoid biosynthesis
- Supraene + H2O → 22-Hopanol in the cytosol. squalene mutase (cyclizing) (EC 4.2.1.129), encoded by glo:Glov_2233.
- Supraene → Diploptene in the cytosol. squalene mutase (cyclizing) (EC 5.4.99.17), encoded by glo:Glov_2233.

ribose phosphorylation
- Ribose ⇌ beta-D-Ribofuranose in the cytosol. D-Ribose Pyranase (EC 5.-.-.-, 5.4.99.-, 5.4.99.62), encoded by vne:CFK40_17445.

Puromycin biosynthesis
- N-Acetylpuromycin + H2O ⇌ Puromycin + Acetate in the cytosol. R05677, encoded by ag:CAA63158.

D-Arginine and D-ornithine metabolism
- D-Arginine + 2-Oxo acid ⇌ 2-Oxo-5-guanidinopentanoate + D-Amino acid in the cytosol. D-Arginine:2-oxoglutarate aminotransferase (EC 2.6.1.21), encoded by hmn:HM131_15475.
- D-Ornithine + 2-Oxo acid ⇌ 2-Oxo-5-aminovalerate + D-Amino acid in the cytosol. D-Ornithine:2-oxoglutarate aminotransferase (EC 2.6.1.21), encoded by hmn:HM131_15475.

Biosynthesis of vancomycin group antibiotics
- dTDP 1-ester with (6R)-5,6-dihydro-4-hydroxy-6-methyl-5-oxo-2H-pyran + Pyridoxamine phosphate ⇌ dTDP-3-amino-2,3,6-trideoxy-D-threo-hexopyranos-4-ulose + Pyridoxal phosphate in the cytosol. rxn04480, encoded by gem:GM21_0941.

Polyketide sugar unit biosynthesis
- dTDP-3-oxo-4,6-dideoxy-D-glucose + L-Glutamate ⇌ dTDP-3-amino-3,4,6-trideoxy-D-glucose + 2-Oxoglutarate in the cytosol. Dtdp-3-Amino-3,4,6-Trideoxy-D-Glucose:2-Oxoglutarate Aminotransferase (EC 2.6.1.-), encoded by gem:GM21_0941.

Phosphonate and phosphinate metabolism
- Demethylphosphinothricin + Acetyl-CoA ⇌ N-Adpt + CoA + H+ in the cytosol. acetyl-CoA:demethylphosphinothricin N-acetyltransferase (EC 2.3.1.-, 2.3.1.183), encoded by rfo:REIFOR_00005.

Tropane, piperidine and pyridine alkaloid biosynthesis
- Tropine + NADP ⇌ Tropinone + NADPH + H+ in the cytosol. pseudotropine:NADP+ 3-oxidoreductase (EC 1.1.1.206), encoded by plx:CW734_10495.

Steroid hormone biosynthesis
- Estrone 3-sulfate + H2O → Estrone + Sulfate + H+ in the cytosol. Estrone 3-sulfate sulfohydrolase (EC 3.1.6.1, 3.1.6.2), encoded by vir:X953_15095.

poly(ribitol phosphate) wall teichoic acid biosynthesis I (B. subtilis)
- Undecaprenyl diphospho N-acetyl-glucosamine + UDP-N-acetyl-D-mannosamine ⇌ N-Acetyl-beta-D-mannosaminyl-1,4-N-acetyl-D- glucosaminyldiphosphoundecaprenol + UDP in the cytosol. Udp-N-Acetyl-D-Mannosamine:N-Acetyl-Beta-D-Glucosaminyldiphosphoundecaprenol Beta-1,4-N-Acetylmannosaminyltransferase (EC 2.4.1.187), no gene assigned.

assimilatory sulfate reduction II
- 6 Oxidized-ferredoxins + 3 H2O + H2S ⇌ 6 Reduced-ferredoxins + 6 H+ + Sulfite in the cytosol. SULFITE-REDUCTASE-FERREDOXIN-RXN (EC 1.8.7.1), no gene assigned.

L-lysine biosynthesis I
- Pyruvate + L-Aspartate4-semialdehyde → Dihydrodipicolinate + 2 H2O + H+ in the cytosol. L-Aspartate-4-Semialdehyde Hydro-Lyase (Adding Pyruvate And Cyclizing) (EC 4.2.1.52), no gene assigned.

iron reduction and absorption
- 2 Fe2+ [extracellular] ⇌ 2 Fe2+ [cytosol]. RXN-9458.ce, no gene assigned.

L-leucine degradation I
- NAD + CoA + 4MOP ⇌ NADH + CO2 + Isovaleryl-CoA in the cytosol. 2Keto-4Methyl-Pentanoate-Dehydrog-Rxn.M (EC 1.2.1.25), no gene assigned.

L-methionine biosynthesis IV (archaea)
- 3 H+ + H2S + L-Aspartate4-semialdehyde + 2 Reduced-ferredoxins ⇌ H2O + Homocysteine + 2 Oxidized-ferredoxins in the cytosol. rxn41427_c (EC 2.8.1.m), no gene assigned.

mevalonate pathway II (archaea)
- H+ + 5-phosphomevalonate → H2O + CO2 + Isopentenyl phosphate in the cytosol. phosphomevalonate decarboxylase, no gene assigned.

rubber biosynthesis
- Isopentenyldiphosphate + Farnesyldiphosphate → trans,trans,cis-Geranylgeranyl diphosphate + PPi + H+ in the cytosol. Farnesyl Diphosphate:Isopentenyl Diphosphate Farnesyl Cistransferase (EC 2.5.1.-), no gene assigned.